Mycolic acid biosynthesis in Streptomonospora salina

Class: Lipid metabolism. Proteins placed by automatic annotation (unreviewed entries).

Member: enoyl-[acyl-carrier-protein] reductase (NADH) (EC 1.3.1.9). Genes: HNR25_004979 (A0A841ELH3)
  a 2,3-saturated acyl-[ACP] + NAD(+) = a (2E)-enoyl-[ACP] + NADH + H(+) [RHEA:10240]
